Organism: Rosa multiflora
Source: RmultifloraCyc enzyme list, placed on PMN pathways by enzyme name (computationally predicted pathway/genome database)

Reaction steps:
1. ATP + L-methionine + H2O => S-adenosyl-L-methionine + phosphate + diphosphate (EC 2.5.1.6)
   enzyme: methionine adenosyltransferase, encoded by RMU_SC0020134.1_G000003, RMU_SC0007338.1_G000005, RMU_SC0007661.1_G000004, RMU_SC0002383.1_G000009, RMU_SC0009883.1_G000007, RMU_CO8429737.1_G000001
2. S-adenosyl-L-methionine => H+ + S-methyl-5'-thioadenosine + 1-aminocyclopropane-1-carboxylate (EC 4.4.1.14)
   enzyme: 1-aminocyclopropane-1-carboxylate synthase, encoded by RMU_SC0014880.1_G000003, RMU_SC0000186.1_G000012, RMU_SC0006080.1_G000008, RMU_SC0022236.1_G000001, RMU_SC0000965.1_G000001, RMU_SC0000965.1_G000004, RMU_SC0008163.1_G000012, RMU_CO8345071.1_G000001, RMU_SC0004683.1_G000005, RMU_CO8402251.1_G000001, RMU_CO8467605.1_G000001
3. H+ + L-ascorbate + 1-aminocyclopropane-1-carboxylate + dioxygen => 2 H2O + ethene + dehydroascorbate + hydrogen cyanide + CO2 (EC 1.14.17.4)
   enzyme: 1-aminocyclopropane-1-carboxylate oxidase, encoded by RMU_SC0005446.1_G000032, RMU_SC0005656.1_G000013, RMU_SC0000419.1_G000014, RMU_SC0000673.1_G000006, RMU_SC0023610.1_G000001, RMU_SC0006865.1_G000009, RMU_SC0001311.1_G000016, RMU_SC0001311.1_G000018, RMU_SC0001741.1_G000013, RMU_SC0010122.1_G000005, RMU_CO8352109.1_G000001, RMU_CO8354249.1_G000001, RMU_SC0005171.1_G000013, RMU_SSC0000237.1_G000010

Genes (31): RMU_SC0020134.1_G000003, RMU_SC0007338.1_G000005, RMU_SC0007661.1_G000004, RMU_SC0002383.1_G000009, RMU_SC0009883.1_G000007, RMU_CO8429737.1_G000001, RMU_SC0014880.1_G000003, RMU_SC0000186.1_G000012, RMU_SC0006080.1_G000008, RMU_SC0022236.1_G000001, RMU_SC0000965.1_G000001, RMU_SC0000965.1_G000004, RMU_SC0008163.1_G000012, RMU_CO8345071.1_G000001, RMU_SC0004683.1_G000005, RMU_CO8402251.1_G000001, RMU_CO8467605.1_G000001, RMU_SC0005446.1_G000032, RMU_SC0005656.1_G000013, RMU_SC0000419.1_G000014, RMU_SC0000673.1_G000006, RMU_SC0023610.1_G000001, RMU_SC0006865.1_G000009, RMU_SC0001311.1_G000016, RMU_SC0001311.1_G000018, RMU_SC0001741.1_G000013, RMU_SC0010122.1_G000005, RMU_CO8352109.1_G000001, RMU_CO8354249.1_G000001, RMU_SC0005171.1_G000013, RMU_SSC0000237.1_G000010

Pathway name: ethylene biosynthesis I (plants)

Identifier: ETHYL-PWY
Synonyms: ethene biosynthesis from methionine
Pathway class: Ethene Biosynthesis
Evidence in the reference record: experimental
References: PMID 19947911

Summary (from the reference record of this pathway):
General Information: Bacteria, fungi, and plants produce ethylene. In plants, ethylene is an important hormone that regulates plant growth and development. It is well-known as a fruit-ripening hormone and is biologically active in trace amounts. Ethylene also plays a general role as a growth inhibitor in promoting leaf and flower senescence and abscission. In plants, methionine is the only known precursor of ethylene biosynthesis. Ethylene is synthesized from methionine through intermediates S-adenosyl-methionine (SAM) and aminocyclopropane-carboxylate (ACC). Ethylene synthesis can be induced by environmental stress and other plant growth hormones such as auxin. Its production and action can be inhibited by specific ethylene inhibitors such as silver and high concentration of CO2.
